Folate biosynthesis in Labilibaculum antarcticum SPP2

Genome GCF_002356295.1 (Bacteroidota); 8 of 9 orthologous groups present.

- FolE, GTP cyclohydrolase I (COG0302; EC 3.5.4.16): ALGA_RS05410 (WP_096428357.1, 209 aa)
  GTP + H2O = 7,8-dihydroneopterin 3'-triphosphate + formate + H(+)
- NIF3, GTP cyclohydrolase II (COG0327; EC 3.5.4.16): ALGA_RS05080 (WP_231706064.1, 366 aa)
  GTP + H2O = 7,8-dihydroneopterin 3'-triphosphate + formate + H(+)
- PhoA, Alkaline phosphatase (COG1785; EC 3.1.3.1): ALGA_RS01680 (WP_096427650.1, 509 aa), ALGA_RS08150 (WP_096428855.1, 381 aa)
  a phosphate monoester + H2O = an alcohol + phosphate
- FolB, Dihydroneopterin aldolase (COG1539; EC 4.1.2.25): ALGA_RS10045 (WP_096429188.1, 116 aa), ALGA_RS18380 (WP_096431699.1, 120 aa)
  7,8-dihydroneopterin = 6-hydroxymethyl-7,8-dihydropterin + glycolaldehyde
- FolK, 7,8-dihydro-6-hydroxymethylpterin-pyrophosphokinase (COG0801; EC 2.7.6.3): ALGA_RS07260 (WP_096428696.1, 162 aa), ALGA_RS18385 (WP_096431701.1, 124 aa)
  6-hydroxymethyl-7,8-dihydropterin + ATP = (7,8-dihydropterin-6-yl)methyl diphosphate + AMP + H(+)
- FolP, Dihydropteroate synthase (COG0294; EC 2.5.1.15): ALGA_RS00700 (WP_096427470.1, 291 aa)
  (7,8-dihydropterin-6-yl)methyl diphosphate + 4-aminobenzoate = 7,8-dihydropteroate + diphosphate
- FolC, Folylpolyglutamate synthase/Dihydrofolate synthase (COG0285; EC 6.3.2.12;EC 6.3.2.17): ALGA_RS05000 (WP_096428286.1, 428 aa)
  7,8-dihydropteroate + L-glutamate + ATP = 7,8-dihydrofolate + ADP + phosphate + H(+); (6S)-5,6,7,8-tetrahydrofolyl-(gamma-L-Glu)(n) + L-glutamate + ATP = (6S)-5,6,7,8-tetrahydrofolyl-(gamma-L-Glu)(n+1) + ADP + phosphate + H(+)
- FolA, Dihydrofolate reductase (COG0262; EC 1.5.1.3): ALGA_RS06750 (WP_096428604.1, 161 aa), ALGA_RS14785 (WP_096430309.1, 177 aa)
  (6S)-5,6,7,8-tetrahydrofolate + NADP(+) = 7,8-dihydrofolate + NADPH + H(+)
Not found in this genome: FolE2 (COG1469)
